Ligand: IL2
Organism: Pan troglodytes

Receptors in cell-cell communication lists:
- IL2RA (Interleukin-2 receptor subunit alpha (Fragment)): listed by ConnectomeDB2025; inferred from the human pair; PMID 1500859, 2487683, 3108674
- IL2RB (Interleukin-2 receptor subunit beta): listed by ConnectomeDB2025; inferred from the human pair; PMID 11035066, 2487683, 3108674, 8049354
- IL2RG: listed by ConnectomeDB2025; inferred from the human pair; PMID 8049354